A KEGG organism pathway
Organism: Amycolatopsis carbonis (Prokaryotes > Bacteria > Actinomycetota > Amycolatopsis)
Genes are placed on KEGG's reference pathway by orthology. The organism may not use every step.

Reaction sequence 1 (genes listed for only part of it)
1. GTP => Formamidopyrimidine nucleoside triphosphate. GTP + H2O <=> Formamidopyrimidine nucleoside triphosphate (R00428, EC 3.5.4.16). Catalysed by GTP cyclohydrolase IA: folE (QRX50_11415), folE (QRX50_44555).
2. Formamidopyrimidine nucleoside triphosphate => 2,5-Diaminopyrimidine nucleoside triphosphate. Formamidopyrimidine nucleoside triphosphate + H2O <=> 2,5-Diaminopyrimidine nucleoside triphosphate + Formate (R05046, EC 3.5.4.16). Catalysed by GTP cyclohydrolase IA: folE.
3. 2,5-Diaminopyrimidine nucleoside triphosphate <=> 2,5-Diamino-6-(5'-triphosphoryl-3',4'-trihydroxy-2'-oxopentyl)-amino-4-oxopyrimidine (R05048, EC 3.5.4.16). Catalysed by GTP cyclohydrolase IA: folE.
4. 2,5-Diamino-6-(5'-triphosphoryl-3',4'-trihydroxy-2'-oxopentyl)-amino-4-oxopyrimidine => 7,8-Dihydroneopterin 3'-triphosphate. 7,8-Dihydroneopterin 3'-triphosphate + H2O <=> 2,5-Diamino-6-(5'-triphosphoryl-3',4'-trihydroxy-2'-oxopentyl)-amino-4-oxopyrimidine (R04639, EC 3.5.4.16). Catalysed by GTP cyclohydrolase IA: folE.
5. 7,8-Dihydroneopterin 3'-triphosphate => Dihydroneopterin phosphate. Reaction R04638. No gene is listed for this step.
6. Dihydroneopterin phosphate => 7,8-Dihydroneopterin. Reaction R04621. No gene is listed for this step.
- Alternative to steps 5-6: 7,8-Dihydroneopterin 3'-triphosphate => 7,8-Dihydroneopterin. 7,8-Dihydroneopterin 3'-triphosphate + 3 H2O <=> 7,8-Dihydroneopterin + 3 Orthophosphate (R04620, EC 3.1.3.1). Catalysed by alkaline phosphatase: phoA (QRX50_43110); alkaline phosphatase D: QRX50_17935, QRX50_36440, QRX50_48725.
7. 7,8-Dihydroneopterin => 6-(Hydroxymethyl)-7,8-dihydropterin. 7,8-Dihydroneopterin <=> Glycolaldehyde + 6-(Hydroxymethyl)-7,8-dihydropterin (R03504, EC 4.1.2.25). Catalysed by 7,8-dihydroneopterin aldolase/epimerase/oxygenase: folB (QRX50_11425).
8. 6-(Hydroxymethyl)-7,8-dihydropterin => 6-Hydroxymethyl-7,8-dihydropterin diphosphate. ATP + 6-(Hydroxymethyl)-7,8-dihydropterin <=> AMP + 6-Hydroxymethyl-7,8-dihydropterin diphosphate (R03503, EC 2.7.6.3). Catalysed by 2-amino-4-hydroxy-6-hydroxymethyldihydropteridine diphosphokinase: folK (QRX50_11430).
9. From the product of step 7: 6-(Hydroxymethyl)-7,8-dihydropterin => Dihydropteroate. 6-(Hydroxymethyl)-7,8-dihydropterin + 4-Aminobenzoate <=> Dihydropteroate + H2O (R03066, EC 2.5.1.15). Catalysed by dihydropteroate synthase: folP (QRX50_11420), folP (QRX50_17470).
10. From the product of step 8: 6-Hydroxymethyl-7,8-dihydropterin diphosphate => Dihydropteroate. 6-Hydroxymethyl-7,8-dihydropterin diphosphate + 4-Aminobenzoate <=> Diphosphate + Dihydropteroate (R03067, EC 2.5.1.15). Catalysed by dihydropteroate synthase: folP.
11. Dihydropteroate => Dihydrofolate. ATP + Dihydropteroate + L-Glutamate <=> ADP + Orthophosphate + Dihydrofolate (R02237, EC 6.3.2.12, 6.3.2.17). Catalysed by dihydrofolate synthase / folylpolyglutamate synthase: QRX50_22305.
12. Dihydrofolate <=> Tetrahydrofolate. Tetrahydrofolate + NAD+ <=> Dihydrofolate + NADH + H+ (R00936, EC 1.5.1.3). Catalysed by dihydrofolate reductase: QRX50_10410. Alternatively: Tetrahydrofolate + NADP+ <=> Dihydrofolate + NADPH + H+ (R00939, EC 1.5.1.3). Catalysed by dihydrofolate reductase: QRX50_10410.

Further reactions
- GTP => 2,5-Diamino-6-(5-phospho-D-ribosylamino)pyrimidin-4(3H)-one. GTP + 4 H2O <=> Formate + 2,5-Diamino-6-(5-phospho-D-ribosylamino)pyrimidin-4(3H)-one + 2 Orthophosphate (R00425, EC 3.5.4.25). Catalysed by GTP cyclohydrolase II: ribA (QRX50_30240); 3,4-dihydroxy 2-butanone 4-phosphate synthase / GTP cyclohydrolase II: QRX50_09515, QRX50_28335, ribB (QRX50_29575), QRX50_33925, QRX50_43095.
- GTP => (8S)-3',8-Cyclo-7,8-dihydroguanosine 5'-triphosphate. GTP + S-Adenosyl-L-methionine + Reduced acceptor <=> (8S)-3',8-Cyclo-7,8-dihydroguanosine 5'-triphosphate + 5'-Deoxyadenosine + L-Methionine + Acceptor (R09394, EC 4.1.99.22). Catalysed by GTP 3',8-cyclase: moaA (QRX50_12475).
- (8S)-3',8-Cyclo-7,8-dihydroguanosine 5'-triphosphate => Precursor Z. (8S)-3',8-Cyclo-7,8-dihydroguanosine 5'-triphosphate + H2O <=> Precursor Z + Diphosphate (R11372, EC 4.6.1.17). Catalysed by cyclic pyranopterin monophosphate synthase: moaC (QRX50_12455).
- Adenylated molybdopterin => Molybdoenzyme molybdenum cofactor. Adenylated molybdopterin + Molybdate <=> Molybdoenzyme molybdenum cofactor + AMP + H2O (R09735, EC 2.10.1.1). Catalysed by molybdopterin molybdotransferase: QRX50_12235, QRX50_13445, QRX50_23410, QRX50_23415, QRX50_33575.
- 7,8-Dihydroneopterin => 7,8-Dihydroxanthopterin. 7,8-Dihydroneopterin + Oxygen <=> 7,8-Dihydroxanthopterin + Formate + Glycolaldehyde (R11037, EC 1.13.11.81). Catalysed by 7,8-dihydroneopterin aldolase/epimerase/oxygenase: folB.
- 7,8-Dihydroneopterin <=> 7,8-Dihydromonapterin (R11073, EC 5.1.99.8). Catalysed by 7,8-dihydroneopterin aldolase/epimerase/oxygenase: folB.
- 4-(beta-D-Ribofuranosyl)aniline 5'-phosphate + 6-Hydroxymethyl-7,8-dihydropterin diphosphate => N-[(7,8-Dihydropterin-6-yl)methyl]-4-(beta-D-ribofuranosyl)aniline 5'-phosphate. 6-Hydroxymethyl-7,8-dihydropterin diphosphate + 4-(beta-D-Ribofuranosyl)aniline 5'-phosphate <=> N-[(7,8-Dihydropterin-6-yl)methyl]-4-(beta-D-ribofuranosyl)aniline 5'-phosphate + Diphosphate (R10339, EC 2.5.1.105). Catalysed by 7,8-dihydropterin-6-yl-methyl-4-(beta-D-ribofuranosyl)aminobenzene 5'-phosphate synthase: QRX50_23920.
- Dihydrofolate <=> Folate. Dihydrofolate + NAD+ <=> Folate + NADH + H+ (R02235, EC 1.5.1.3). Catalysed by dihydrofolate reductase: QRX50_10410.
- Folate => Tetrahydrofolate. Tetrahydrofolate + 2 NAD+ <=> Folate + 2 NADH + 2 H+ (R00937, EC 1.5.1.3). Catalysed by dihydrofolate reductase: QRX50_10410.
- Tetrahydrofolate <=> THF-L-glutamate. ATP + Tetrahydrofolate + L-Glutamate <=> ADP + Orthophosphate + THF-L-glutamate (R00942, EC 6.3.2.17). Catalysed by dihydrofolate synthase / folylpolyglutamate synthase: QRX50_22305.
- Folate => Tetrahydrofolate. Tetrahydrofolate + 2 NADP+ <=> Folate + 2 NADPH + 2 H+ (R00940, EC 1.5.1.3). Catalysed by dihydrofolate reductase: QRX50_10410.
- Dihydrofolate <=> Folate. Dihydrofolate + NADP+ <=> Folate + NADPH + H+ (R02236, EC 1.5.1.3). Catalysed by dihydrofolate reductase: QRX50_10410.
- 4a-Hydroxytetrahydrobiopterin => Dihydrobiopterin. 4a-Hydroxytetrahydrobiopterin <=> Dihydrobiopterin + H2O (R04734, EC 4.2.1.96). Catalysed by 4a-hydroxytetrahydrobiopterin dehydratase: QRX50_15235.
- 7,8-Dihydrobiopterin => Tetrahydrobiopterin. Tetrahydrobiopterin + NADP+ <=> 7,8-Dihydrobiopterin + NADPH + H+ (R11765, EC 1.5.1.3). Catalysed by dihydrofolate reductase: QRX50_10410.
- Molybdoenzyme molybdenum cofactor => Guanylyl molybdenum cofactor. Molybdoenzyme molybdenum cofactor + GTP <=> Guanylyl molybdenum cofactor + Diphosphate (R11581, EC 2.7.7.77). Catalysed by molybdenum cofactor guanylyltransferase: QRX50_23390.
- Chorismate => 4-Amino-4-deoxychorismate. Chorismate + L-Glutamine <=> 4-Amino-4-deoxychorismate + L-Glutamate (R01716, EC 2.6.1.85). Catalysed by para-aminobenzoate synthetase component II: QRX50_07920; para-aminobenzoate synthetase component I: QRX50_13840.
- 4-Amino-4-deoxychorismate => 4-Aminobenzoate. 4-Amino-4-deoxychorismate <=> 4-Aminobenzoate + Pyruvate (R05553, EC 4.1.3.38). Catalysed by 4-amino-4-deoxychorismate lyase: QRX50_10040.
- THF-polyglutamate <=> THF-polyglutamate. ATP + THF-polyglutamate(n) + L-Glutamate <=> ADP + Orthophosphate + THF-polyglutamate(n+1) (R04241, EC 6.3.2.17). Catalysed by dihydrofolate synthase / folylpolyglutamate synthase: QRX50_22305.

This pathway is Folate biosynthesis - Amycolatopsis carbonis.
KEGG pathway acab00790
Class: Metabolism > Metabolism of cofactors and vitamins

Modules complete in this genome
- Tetrahydrofolate biosynthesis, GTP => THF (M00126)
